# Prolactin signaling pathway - Antechinus flavipes (yellow-footed antechinus)
KEGG pathway afz04917
Organism: Antechinus flavipes (yellow-footed antechinus) (Eukaryotes > Animals > Mammals > other Metatheria)
Genes are placed on KEGG's reference pathway by orthology. The organism may not use every step.
Class: Organismal Systems > Endocrine system

[Interactions and regulation (reference wiring, genes placed by orthology)]
* PRL activates PRLR.
* PRLR activates JAK2.
* JAK2 activates SHC1 group (SHC1, SHC2, SHC3, SHC4).
* SHC1 group activates SRC and GRB2.
* SRC activates PIK3CA group (PIK3CA, PIK3CB, PIK3CD, PIK3R2, PIK3R1, PIK3R3).
* PIK3CA group activates Phosphatidylinositol-3,4,5-trisphosphate.
* Phosphatidylinositol-3,4,5-trisphosphate activates AKT1/AKT2/AKT3.
* AKT1/AKT2/AKT3 inhibits FOXO3 by phosphorylation.
* FOXO3 induces expression of GALT.
* GRB2 activates SOS1/SOS2.
* SOS1/SOS2 activates HRAS group (HRAS, KRAS, NRAS, 127537819 [KRAS], 127537860 [KRAS], 127538037 [KRAS], 127538119 [KRAS], 127538128 [KRAS], 127538787 [KRAS], 127538953 [KRAS], 127539191 [KRAS], 127539349 [KRAS], 127539435 [KRAS], 127539441 [KRAS], 127541495 [KRAS], 127564364 [KRAS], 127564665 [KRAS], 127564858 [KRAS], 127564890 [KRAS], 127564892 [KRAS], 127538788 [NRAS], 127538790 [NRAS], 127538791 [NRAS], 127538792 [NRAS], 127538794 [NRAS], 127541494 [NRAS]).
* HRAS group activates RAF1 and MAPK10/MAPK9/MAPK8.
* MAPK10/MAPK9/MAPK8 activates MAPK11 group (MAPK11, MAPK12, MAPK13, MAPK14).
* MAPK11 group activates MAPK1/MAPK3.
* MAPK1/MAPK3 indirectly activates FOS.
* FOS induces expression of CCND1.
* RAF1 activates MAP2K1/MAP2K2 by phosphorylation.
* RAF1 activates PIK3CA group.
* RAF1 activates Phosphatidylinositol-3,4,5-trisphosphate.
* AKT1/AKT2/AKT3 inhibits GSK3B by phosphorylation.
* GSK3B inhibits CCND1 by phosphorylation.
* MAP2K1/MAP2K2 activates MAPK1/MAPK3 by phosphorylation.
* JAK2 activates STAT1 group (STAT1, STAT3, 127560121 [STAT5A], 127560124 [STAT5B]).
* STAT1 group induces expression of CCND1, CISH, TNFSF11, ELF5, LHCGR, ESR1/ESR2, IRF1, TH, PRLR, SLC2A2, GCK, CCND2 and INS.
* CISH inhibits PRLR.
* SOCS1 group (SOCS1, SOCS2, SOCS3, SOCS4, SOCS5) inhibits JAK2 and STAT1 group.
* TNFSF11 activates TNFRSF11A.
* TNFRSF11A indirectly activates NFKB1/RELA.
* NFKB1/RELA induces expression of CCND1.
* CGA/127556585 [LHB] activates LHCGR.
* LHCGR indirectly activates 127551531 [CYP17A].

[Genes]
* TH (127540567): tyrosine 3-monooxygenase [K00501; EC 1.14.16.2]
* 127551531: steroid 17alpha-monooxygenase / 17alpha-hydroxyprogesterone deacetylase [K00512; EC 1.14.14.19, 1.14.14.32]
* PIK3CA (127552891): phosphatidylinositol 4,5-bisphosphate 3-kinase catalytic subunit alpha isoform isoform X1 [K00922; EC 2.7.1.153]
* PIK3CB (127554245): phosphatidylinositol 4,5-bisphosphate 3-kinase catalytic subunit beta isoform [K00922; EC 2.7.1.153]
* PIK3CD (127555896): phosphatidylinositol 4,5-bisphosphate 3-kinase catalytic subunit delta isoform [K00922; EC 2.7.1.153]
* GALT (127540826): UDPglucose--hexose-1-phosphate uridylyltransferase [K00965; EC 2.7.7.12]
* NFKB1 (127541094): nuclear factor NF-kappa-B p105 subunit isoform X1 [K02580]
* PIK3R2 (127545225): phosphatidylinositol 3-kinase regulatory subunit beta [K02649]
* PIK3R1 (127558297): phosphatidylinositol 3-kinase regulatory subunit alpha isoform X1 [K02649]
* PIK3R3 (127563398): phosphatidylinositol 3-kinase regulatory subunit gamma isoform X1 [K02649]
* HRAS (127540068): GTPase HRas [K02833]
* GSK3B (127554112): glycogen synthase kinase-3 beta isoform X1 [K03083; EC 2.7.11.26]
* SOS1 (127547998): son of sevenless [K03099]
* SOS2 (127549759): son of sevenless [K03099]
* LHCGR (127548069): lutropin-choriogonadotropic hormone receptor [K04248]
* GRB2 (127560474): growth factor receptor-bound protein 2 [K04364]
* RAF1 (127552087): RAF proto-oncogene serine/threonine-protein kinase isoform X1 [K04366; EC 2.7.11.1]
* MAP2K1 (127551242): dual specificity mitogen-activated protein kinase kinase 1 [K04368; EC 2.7.12.2]
* MAP2K2 (127544950): dual specificity mitogen-activated protein kinase kinase 2 [K04369; EC 2.7.12.2]
* MAPK1 (127545795): mitogen-activated protein kinase 1 isoform X1 [K04371; EC 2.7.11.24]
* MAPK3 (127556083): mitogen-activated protein kinase 3 [K04371; EC 2.7.11.24]
* FOS (127549484): protein c-Fos [K04379]
* MAPK10 (127542137): mitogen-activated protein kinase 10 isoform X1 [K04440; EC 2.7.11.24]
* MAPK9 (127550306): mitogen-activated protein kinase 9 isoform X1 [K04440; EC 2.7.11.24]
* MAPK8 (127551815): mitogen-activated protein kinase 8 isoform X1 [K04440; EC 2.7.11.24]
* MAPK11 (127538834): mitogen-activated protein kinase 11 [K04441; EC 2.7.11.24]
* MAPK12 (127538838): mitogen-activated protein kinase 12 [K04441; EC 2.7.11.24]
* MAPK13 (127561225): mitogen-activated protein kinase 13 [K04441; EC 2.7.11.24]
* MAPK14 (127561226): mitogen-activated protein kinase 14 isoform X1 [K04441; EC 2.7.11.24]
* JAK2 (127555440): tyrosine-protein kinase JAK2 isoform X1 [K04447; EC 2.7.10.2]
* AKT1 (127549861): RAC-alpha serine/threonine-protein kinase [K04456; EC 2.7.11.1]
* AKT2 (127556193): RAC-beta serine/threonine-protein kinase [K04456; EC 2.7.11.1]
* AKT3 (127559596): RAC-gamma serine/threonine-protein kinase isoform X1 [K04456; EC 2.7.11.1]
* CCND1 (127539835): G1/S-specific cyclin-D1 [K04503]
* INS (127540738): insulin [K04526]
* STAT3 (127560120): signal transducer and activator of transcription 3 isoform X1 [K04692]
* SOCS1 (127539192): suppressor of cytokine signaling 1 [K04694]
* SOCS2 (127539448): suppressor of cytokine signaling 2 [K04695]
* SOCS3 (127560696): suppressor of cytokine signaling 3 [K04696]
* SOCS4 (127549779): suppressor of cytokine signaling 4 [K04697]
* SOCS5 (127548052): suppressor of cytokine signaling 5 [K04698]
* CISH (127554338): cytokine inducible SH2-containing protein [K04701]
* RELA (127540746): transcription factor p65 isoform X1 [K04735]
* PRLR (127556494): prolactin receptor [K05081]
* TNFRSF11A (127543675): tumor necrosis factor receptor superfamily member 11A [K05147]
* PRL (127547204): prolactin [K05439]
* TNFSF11 (127553269): tumor necrosis factor ligand superfamily member 11 [K05473]
* SRC (127550415): proto-oncogene tyrosine-protein kinase Src isoform X1 [K05704; EC 2.7.10.2]
* SHC1 (127559844): SHC-transforming protein 1 [K06279]
* SLC2A2 (127552868): MFS transporter, SP family, solute carrier family 2 (facilitated glucose transporter), member 2 [K07593]
* 127537819: GTPase NRas-like [K07827]
* 127537860: GTPase NRas-like [K07827]
* 127538037: ras-like protein [K07827]
* 127538119: ras-like protein [K07827]
* 127538128: LOW QUALITY PROTEIN: ras-like protein [K07827]
* 127538787: ras-like protein [K07827]
* 127538953: ras-like protein [K07827]
* 127539191: ras-like protein [K07827]
* 127539349: GTPase NRas-like [K07827]
* 127539435: ras-like protein [K07827]
* 127539441: ras protein let-60-like [K07827]
* 127541495: ras-like protein [K07827]
* 127564364: ras-like protein [K07827]
* 127564665: ras-like protein [K07827]
* KRAS (127564806): GTPase KRas isoform X1 [K07827]
* 127564858: GTPase KRas-like [K07827]
* 127564890: ras-like protein [K07827]
* 127564892: GTPase NRas-like [K07827]
* 127538788: GTPase NRas-like [K07828]
* 127538790: GTPase NRas-like [K07828]
* 127538791: GTPase NRas-like [K07828]
* 127538792: GTPase NRas-like [K07828]
* 127538794: GTPase NRas-like [K07828]
* 127541494: ras-like protein [K07828]
* NRAS (127559280): GTPase NRas [K07828]
* 127556585: lutropin subunit beta [K08521]
* CGA (127561975): glycoprotein hormones alpha chain [K08522]
* ESR1 (127562338): estrogen receptor isoform X1 [K08550]
* ESR2 (127549615): estrogen receptor beta isoform X1 [K08551]
* FOXO3 (127562063): forkhead box protein O3 [K09408]
* IRF1 (127549846): interferon regulatory factor 1 isoform X1 [K09444]
* CCND2 (127539247): G1/S-specific cyclin-D2 [K10151]
* STAT1 (127554459): signal transducer and activator of transcription 1-alpha/beta isoform X1 [K11220]
* 127560121: signal transducer and activator of transcription 5A [K11223]
* 127560124: signal transducer and activator of transcription 5B isoform X1 [K11224]
* GCK (127548834): hexokinase-4 [K12407; EC 2.7.1.2]
* ELF5 (127540350): ETS-related transcription factor Elf-5 [K17101]
* SHC2 (127545256): SHC-transforming protein 2 [K17447]
* SHC3 (127562429): SHC-transforming protein 3 [K17448]
* SHC4 (127551137): SHC-transforming protein 4 [K17449]
